Pathway: Terpenoid backbone biosynthesis - Vibrio furnissii
KEGG pathway vfu00900
Organism: Vibrio furnissii (Prokaryotes > Bacteria > other Gammaproteobacteria > Vibrio)
The steps and any description are KEGG's general ones. This genome's genes are matched to them by orthology.
Class: Metabolism > Metabolism of terpenoids and polyketides

[C5 isoprenoid biosynthesis, non-mevalonate pathway (module M00096, partly present)]
(1) D-Glyceraldehyde 3-phosphate + Pyruvate <=> 1-Deoxy-D-xylulose 5-phosphate. Pyruvate + D-Glyceraldehyde 3-phosphate <=> 1-Deoxy-D-xylulose 5-phosphate + CO2 (R05636, EC 2.2.1.7). Catalysed by 1-deoxy-D-xylulose-5-phosphate synthase: vfu_A02696.
(2) 1-Deoxy-D-xylulose 5-phosphate => 2-C-Methyl-D-erythritol 4-phosphate. 2-C-Methyl-D-erythritol 4-phosphate + NADP+ <=> 1-Deoxy-D-xylulose 5-phosphate + NADPH + H+ (R05688, EC 1.1.1.267). Catalysed by 1-deoxy-D-xylulose-5-phosphate reductoisomerase: vfu_A01075.
(3) 2-C-Methyl-D-erythritol 4-phosphate => 4-(Cytidine 5'-diphospho)-2-C-methyl-D-erythritol. 2-C-Methyl-D-erythritol 4-phosphate + CTP <=> 4-(Cytidine 5'-diphospho)-2-C-methyl-D-erythritol + Diphosphate (R05633, EC 2.7.7.60). Catalysed by 2-C-methyl-D-erythritol 4-phosphate cytidylyltransferase: vfu_A02988.
(4) 4-(Cytidine 5'-diphospho)-2-C-methyl-D-erythritol => 2-Phospho-4-(cytidine 5'-diphospho)-2-C-methyl-D-erythritol. 4-(Cytidine 5'-diphospho)-2-C-methyl-D-erythritol + ATP <=> 2-Phospho-4-(cytidine 5'-diphospho)-2-C-methyl-D-erythritol + ADP (R05634, EC 2.7.1.148). Catalysed by 4-diphosphocytidyl-2-C-methyl-D-erythritol kinase: vfu_A01139.
(5) 2-Phospho-4-(cytidine 5'-diphospho)-2-C-methyl-D-erythritol => 2-C-Methyl-D-erythritol 2,4-cyclodiphosphate. 2-Phospho-4-(cytidine 5'-diphospho)-2-C-methyl-D-erythritol <=> 2-C-Methyl-D-erythritol 2,4-cyclodiphosphate + CMP (R05637, EC 4.6.1.12). Catalysed by 2-C-methyl-D-erythritol 2,4-cyclodiphosphate synthase: vfu_A02987.
(6) 2-C-Methyl-D-erythritol 2,4-cyclodiphosphate => 1-Hydroxy-2-methyl-2-butenyl 4-diphosphate. 2-C-Methyl-D-erythritol 2,4-cyclodiphosphate + 2 Reduced ferredoxin <=> 1-Hydroxy-2-methyl-2-butenyl 4-diphosphate + H2O + 2 Oxidized ferredoxin (R08689, EC 1.17.7.1). Catalysed by (E)-4-hydroxy-3-methylbut-2-enyl-diphosphate synthase: vfu_A02775, vfu_A02776. Alternatively: 1-Hydroxy-2-methyl-2-butenyl 4-diphosphate + H2O + Oxidized flavodoxin <=> 2-C-Methyl-D-erythritol 2,4-cyclodiphosphate + Reduced flavodoxin (R10859, EC 1.17.7.3). Catalysed by (E)-4-hydroxy-3-methylbut-2-enyl-diphosphate synthase: vfu_A02775, vfu_A02776.
(7) 1-Hydroxy-2-methyl-2-butenyl 4-diphosphate => Isopentenyl diphosphate. 1-Hydroxy-2-methyl-2-butenyl 4-diphosphate + 2 Reduced ferredoxin + 2 H+ <=> Isopentenyl diphosphate + 2 Oxidized ferredoxin + H2O (R05884, EC 1.17.7.4). Catalysed by 4-hydroxy-3-methylbut-2-en-1-yl diphosphate reductase: vfu_A00984.
(8) Isopentenyl diphosphate <=> Dimethylallyl diphosphate. Reaction R01123. No gene is listed for this step.

[C10-C20 isoprenoid biosynthesis, bacteria (module M00364, partly present)]
(1) Dimethylallyl diphosphate + Isopentenyl diphosphate => Geranyl diphosphate. Dimethylallyl diphosphate + Isopentenyl diphosphate <=> Diphosphate + Geranyl diphosphate (R01658, EC 2.5.1.1). Catalysed by farnesyl diphosphate synthase: vfu_A02695.
(2) Geranyl diphosphate + Isopentenyl diphosphate => trans,trans-Farnesyl diphosphate. Geranyl diphosphate + Isopentenyl diphosphate <=> Diphosphate + trans,trans-Farnesyl diphosphate (R02003, EC 2.5.1.10). Catalysed by farnesyl diphosphate synthase: vfu_A02695.
(3) trans,trans-Farnesyl diphosphate + Isopentenyl diphosphate => Geranylgeranyl diphosphate. Reaction R02061. No gene is listed for this step.

[Further reactions]
Acetyl-CoA <=> Acetoacetyl-CoA. 2 Acetyl-CoA <=> CoA + Acetoacetyl-CoA (R00238, EC 2.3.1.9). Catalysed by acetyl-CoA C-acetyltransferase: vfu_B00320, vfu_B01428.
(S)-3-Hydroxy-3-methylglutaryl-CoA => (R)-Mevalonate. (R)-Mevalonate + CoA + 2 NADP+ <=> (S)-3-Hydroxy-3-methylglutaryl-CoA + 2 NADPH + 2 H+ (R02082, EC 1.1.1.34). Catalysed by hydroxymethylglutaryl-CoA reductase (NADPH): vfu_B00350.
trans-Anhydromevalonate 5-phosphate => Isopentenyl phosphate. trans-Anhydromevalonate 5-phosphate <=> Isopentenyl phosphate + CO2 (R12895, EC 4.1.1.126). Catalysed by flavin prenyltransferase: vfu_A00722.
1-Hydroxy-2-methyl-2-butenyl 4-diphosphate => Dimethylallyl diphosphate. Dimethylallyl diphosphate + 2 Oxidized ferredoxin + H2O <=> 1-Hydroxy-2-methyl-2-butenyl 4-diphosphate + 2 Reduced ferredoxin + 2 H+ (R08210, EC 1.17.7.4). Catalysed by 4-hydroxy-3-methylbut-2-en-1-yl diphosphate reductase: vfu_A00984.
trans,trans-Farnesyl diphosphate => di-trans,poly-cis-Undecaprenyl diphosphate. trans,trans-Farnesyl diphosphate + 8 Isopentenyl diphosphate <=> di-trans,poly-cis-Undecaprenyl diphosphate + 8 Diphosphate (R06447, EC 2.5.1.31). Catalysed by undecaprenyl diphosphate synthase: vfu_A01073.
trans,trans-Farnesyl diphosphate => all-trans-Octaprenyl diphosphate. trans,trans-Farnesyl diphosphate + 5 Isopentenyl diphosphate <=> all-trans-Octaprenyl diphosphate + 5 Diphosphate (R09248, EC 2.5.1.90). Catalysed by octaprenyl-diphosphate synthase: vfu_A03081.
